Organism: Eucalyptus grandis
Source: MapMan bin assignment (PLAZA 5.0)

Genes assigned to this bin (1):
- LOC104431410

MapMan bin: Protein modification > phosphorylation > protein kinase (Haspin)
Identifier: 18.4.11
Parent bin: Protein modification > phosphorylation
